Tetrahydrofolate interconversion in Formivibrio citricus

Class: One-carbon metabolism. Proteins placed by automatic annotation (unreviewed entries).

Member: glycine hydroxymethyltransferase (EC 2.1.2.1). Genes: glyA (SAMN05660284_00544, A0A1I4WDW7)
  (6R)-5,10-methylene-5,6,7,8-tetrahydrofolate + glycine + H2O = (6S)-5,6,7,8-tetrahydrofolate + L-serine [RHEA:15481]
Member: methylenetetrahydrofolate reductase (NADH) (EC 1.5.1.54); methylenetetrahydrofolate reductase [NAD(P)H] (EC 1.5.1.20). Genes: SAMN05660284_02400 (A0A1I5CFA5)
  (6S)-5-methyl-5,6,7,8-tetrahydrofolate + NAD(+) = (6R)-5,10-methylene-5,6,7,8-tetrahydrofolate + NADH + H(+) [RHEA:19821]
Member: methenyltetrahydrofolate cyclohydrolase (EC 3.5.4.9); methylenetetrahydrofolate dehydrogenase (NADP(+)) (EC 1.5.1.5). Genes: folD (SAMN05660284_01903, A0A1I5AGQ3)
  (6R)-5,10-methenyltetrahydrofolate + H2O = (6R)-10-formyltetrahydrofolate + H(+) [RHEA:23700]
  (6R)-5,10-methylene-5,6,7,8-tetrahydrofolate + NADP(+) = (6R)-5,10-methenyltetrahydrofolate + NADPH [RHEA:22812]
